# Protein translocation > mitochondrion > inner mitochondrion membrane presequence-dependent insertion system

Organism: Cenchrus purpureus
Source: MapMan bin assignment (PLAZA 5.0)

Protein translocation > mitochondrion > inner mitochondrion membrane presequence-dependent insertion system > membrane insertase (Oxa1) (6):
- GWHGAORA025996
- GWHGAORA028103
- GWHGAORA053053
- GWHGAORA054166
- GWHGAORA025967
- GWHGAORA054146

Identifier: 23.2.5
Parent bin: Protein translocation > mitochondrion
Child terms with annotated genes: Protein translocation > mitochondrion > inner mitochondrion membrane presequence-dependent insertion system > membrane insertase (Oxa1) (6)
